Menaquinone biosynthesis in Acidaminobacter hydrogenoformans DSM 2784

Class: Quinol/quinone metabolism. Proteins placed by automatic annotation (unreviewed entries).

Other members. Genes: SAMN03080599_00543 (A0A1G5RSR6)
